Isoquinoline alkaloid biosynthesis - Populus nigra (Lombardy poplar)
KEGG pathway pnz00950
Organism: Populus nigra (Lombardy poplar) (Eukaryotes > Plants > Eudicots > Willow family)
The steps and any description are KEGG's general ones. This genome's genes are matched to them by orthology.
Class: Metabolism > Biosynthesis of other secondary metabolites

Reactions:
Dopamine => 3,4-Dihydroxyphenylacetaldehyde. Dopamine + H2O + Oxygen <=> 3,4-Dihydroxyphenylacetaldehyde + Ammonia + Hydrogen peroxide (R04300, EC 1.4.3.21). Catalysed by primary-amine oxidase: 133675012, 133676577, 133676593, 133678674, 133696151, 133696696, 133697252, 133698060, 133704405.
L-Tyrosine => 3,4-Dihydroxy-L-phenylalanine. Oxygen + 2 L-Tyrosine <=> 2 3,4-Dihydroxy-L-phenylalanine (R00031, EC 1.10.3.1). Catalysed by polyphenol oxidase: 133680997, 133684700, 133689705, 133697185, 133697364, 133698657, 133702875, 133703041, 133704460.
3,4-Dihydroxy-L-phenylalanine => Dopamine. 3,4-Dihydroxy-L-phenylalanine <=> Dopamine + CO2 (R02080, EC 4.1.1.28). Catalysed by aromatic-L-amino-acid/L-tryptophan decarboxylase: 133668960, 133668975, 133668990, 133692603, 133698517.
L-Tyrosine => 3-(4-Hydroxyphenyl)pyruvate. L-Tyrosine + 2-Oxoglutarate <=> 3-(4-Hydroxyphenyl)pyruvate + L-Glutamate (R00734, EC 2.6.1.1, 2.6.1.5). Catalysed by aspartate aminotransferase, chloroplastic: 133674373, 133689398; tyrosine aminotransferase: 133670655, 133670979, 133671646, 133671705, 133672836, 133672920, 133702672; aspartate aminotransferase, cytoplasmic: 133674943, 133688033, 133688640; aspartate aminotransferase, mitochondrial: 133681433, 133688827; bifunctional aspartate aminotransferase and glutamate/aspartate-prephenate aminotransferase: 133672487, 133695174.
L-Tyrosine => Tyramine. L-Tyrosine <=> Tyramine + CO2 (R00736, EC 4.1.1.28). Catalysed by aromatic-L-amino-acid/L-tryptophan decarboxylase: 133668960, 133668975, 133668990, 133692603, 133698517.
